Aminoacyl-tRNA biosynthesis in unclassified ML615J-28 Tenericutes (metagenomic species pangenome msp_1999)
Subsystem of Gut microbiome atlas model msp_1999, a genome-scale metabolic model of unclassified ML615J-28 Tenericutes (metagenomic species pangenome msp_1999). It holds 18 reactions.
The model file names no subsystems; reactions are grouped by the subsystem or pathway that their identifiers have in BiGG, VMH, KEGG or MetaCyc, so a group may be only a fragment of its pathway.

reaction | equation | compartment | EC | gene rule | PMID
L-Tyrosine:tRNA(Tyr) ligase (AMP-forming) | ATP + H+ + L-Tyrosine + tRNA(Tyr) => PPi + AMP + L-Tyrosyl-tRNA(Tyr) | cytosol | 6.1.1.1 | - | -
L-Alanine:tRNA(Ala) ligase (AMP-forming) | ATP + L-Alanine + H+ + tRNA(Ala) => PPi + AMP + L-Alanyl-tRNA | cytosol | 6.1.1.7 | - | -
L-Arginine:tRNA(Arg) ligase (AMP-forming) | ATP + L-Arginine + H+ + tRNA(Arg) => PPi + AMP + L-Arginyl-tRNA | cytosol | 6.1.1.19 | - | -
L-Asparagine:tRNA(Asn) ligase (AMP-forming) | ATP + H+ + L-Asparagine + tRNA(Asn) => PPi + AMP + Asn-tRNA(Asn) | cytosol | 6.1.1.22 | - | -
L-Cysteine:tRNA(Cys) ligase (AMP-forming) | ATP + H+ + L-Cysteine + tRNA(Cys) => PPi + AMP + L-Cysteinyl-tRNA(Cys) | cytosol | 6.1.1.16 | - | -
L-Glutamine:tRNA(Gln) ligase (AMP-forming) | ATP + L-Glutamine + H+ + tRNA(Gln) => PPi + AMP + Gln-tRNA(Gln) | cytosol | 6.1.1.18 | - | -
Glycine:tRNA(Gly) ligase (AMP-forming) | ATP + Glycine + H+ + tRNA(Gly) => PPi + AMP + Glycyl-tRNA(Gly) | cytosol | 6.1.1.14 | - | -
L-Histidine:tRNA(His) ligase (AMP-forming) | ATP + H+ + L-Histidine + tRNA(His) => PPi + AMP + L-Histidyl-tRNA(His) | cytosol | 6.1.1.21 | - | -
L-Isoleucine:tRNA(Ile) ligase (AMP-forming) | ATP + H+ + L-Isoleucine + tRNA(Ile) => PPi + AMP + L-Isoleucyl-tRNA(Ile) | cytosol | 6.1.1.5 | - | -
L-Leucine:tRNA(Leu) ligase (AMP-forming) | ATP + H+ + L-Leucine + tRNA(Leu) => PPi + AMP + L-Leucyl-tRNA | cytosol | 6.1.1.4 | - | -
L-Methionine:tRNAMet ligase (AMP-forming) | ATP + L-Methionine + H+ + tRNA(Met) => PPi + AMP + L-Methionyl-tRNA | cytosol | 6.1.1.10 | - | -
L-Phenylalanine:tRNA(Ala) ligase (AMP-forming) | ATP + L-Phenylalanine + H+ + tRNA(Phe) => PPi + AMP + L-Phenylalanyl-tRNA(Phe) | cytosol | 6.1.1.20 | - | -
L-Proline:tRNA(Pro) ligase (AMP-forming) | ATP + H+ + L-Proline + tRNA(Pro) => PPi + AMP + L-Prolyl-tRNA(Pro) | cytosol | 6.1.1.15 | - | -
L-Serine:tRNA(Ser) ligase (AMP-forming) | ATP + L-Serine + tRNA(Ser) => PPi + AMP + L-Seryl-tRNA(Ser) | cytosol | 6.1.1.11 | - | -
L-Threonine:tRNA(Thr) ligase (AMP-forming) | ATP + L-Threonine + tRNA(Thr) => PPi + AMP + L-Threonyl-tRNA(Thr) | cytosol | 6.1.1.3 | - | -
L-Tryptophan -tRNA(Trp) ligase (AMP-forming) | ATP + L-Tryptophan + H+ + tRNA(Trp) => PPi + AMP + L-Tryptophanyl-tRNA(Trp) | cytosol | 6.1.1.2 | - | -
L-Valine:tRNAVal ligase (AMP-forming) | ATP + H+ + L-Valine + tRNA(Val) => PPi + AMP + L-Valyl-tRNA(Val) | cytosol | 6.1.1.9 | - | -
L-Aspartate:tRNA(Asp) ligase (AMP-forming) | ATP + L-Aspartate + H+ + tRNA(Asp) => PPi + AMP + L-Aspartyl-tRNA(Asp) | cytosol | 6.1.1.12, 6.1.1.23 | - | -